One subsystem of EMBL GEMs Kingella kingae Vir5453, a genome-scale metabolic model of Kingella kingae Vir5453: 34 reactions and 22 genes.
The model file names no subsystems; reactions are grouped by the subsystem or pathway that their identifiers have in BiGG, VMH, KEGG or MetaCyc, so a group may be only a fragment of its pathway.

1. Arabinose-5-phosphate isomerase, EC 5.3.1.13
   D-Ribulose 5-phosphate <=> D-Arabinose 5-phosphate  (cytosol)
   Genes: WP_038312488.1

2. N-acetylmuramate 6-phosphate hydrolase, EC 4.2.1.126
   N-acetylmuramate 6-phosphate + H2O => N-Acetyl-D-glucosamine 6-phosphate + D-Lactate  (cytosol)

3. Alcohol dehydrogenase (methanol), EC 1.1.1.244
   Methanol + NAD+ <=> Formaldehyde + H+ + NADH  (cytosol)

4. L-fucose isomerase, EC 5.3.1.3
   D Arabinose <=> D-Ribulose  (cytosol)
   Genes: WP_038316755.1

5. 3,5-cyclic-nucleotide phosphodiesterase
   H2O + Cyclic diguanosine monophosphate => H+ + 5-Phosphoguanylyl(3->5)guanosine  (cytosol)
   Genes: WP_038304111.1 or WP_038317726.1

6. Fructose-1-phosphate kinase, EC 2.7.1.56
   ATP + D-Fructose 1-phosphate => ADP + D-Fructose 1,6-bisphosphate + H+  (cytosol)

7. Glycerol-2-phosphate phosphatase, EC 3.1.3.19
   Glycerol 2-phosphate + H2O => Glycerol + Phosphate  (cytosol)
   Genes: WP_043902961.1

8. Glycerol 2-phosphate phosphatase (periplasmic), EC 3.1.3.19
   Glycerol 2-phosphate + H2O => Glycerol + Phosphate  (periplasm)
   Genes: aphA

9. Glycerol-3-phosphate dehydrogenase (NADP), EC 1.1.1.94
   Glycerol 3-phosphate + NADP+ <=> Dihydroxyacetone phosphate + H+ + NADPH  (cytosol)
   Genes: WP_038317847.1

10. Galactokinase, EC 2.7.1.6
   ATP + D-Galactose <=> ADP + Alpha-D-Galactose 1-phosphate + H+  (cytosol)

11. UDPglucose--hexose-1-phosphate uridylyltransferase, EC 2.7.7.12
   Alpha-D-Galactose 1-phosphate + UDPglucose <=> D-Glucose 1-phosphate + UDPgalactose  (cytosol)

12. Phosphoglucomutase, EC 5.4.2.5
   D-Glucose 1-phosphate <=> D-Glucose 6-phosphate  (cytosol)

13. UDPglucose 4-epimerase, EC 5.1.3.2
   UDPglucose <=> UDPgalactose  (cytosol)
   Genes: WP_038316153.1 or WP_038317483.1

14. Gluconokinase, EC 2.7.1.12
   ATP + D-Gluconate => 6-Phospho-D-gluconate + ADP + H+  (cytosol)
   Genes: WP_038317696.1

15. Hydroxypyruvate reductase (NADH), EC 1.1.1.81
   H+ + Hydroxypyruvate + NADH => (R)-Glycerate + NAD+  (cytosol)
   Genes: WP_038316708.1

16. Malate decarboxylating oxidoreductase (decarboxylating), EC 1.1.1.83
   D-Malate + NAD+ => CO2 + NADH + Pyruvate  (cytosol)

17. 2-methylcitrate dehydratase, EC 4.2.1.79
   2-Methylcitrate => Cis-2-Methylaconitate + H2O  (cytosol)

18. 2-methylisocitrate dehydratase, EC 4.2.1.99
   Cis-2-Methylaconitate + H2O <=> Methylisocitrate  (cytosol)
   Genes: WP_038317739.1

19. Phosphoglycolate phosphatase, EC 3.1.3.18
   2-Phosphoglycolate + H2O => Glycolate + Phosphate  (cytosol)
   Genes: DQN52_RS09585 or WP_038317246.1

20. Glycolate oxidase
   Glycolate + Ubiquinone-8 => Glyoxylate + Ubiquinol-8  (cytosol)
   Genes: WP_043903145.1

21. Phosphomannomutase, EC 5.4.2.8
   D-Mannose 1-phosphate <=> D-Mannose 6-phosphate  (cytosol)
   Genes: WP_043902991.1

22. Mannose-6-phosphate isomerase, EC 5.3.1.8
   D-Mannose 6-phosphate <=> D-Fructose 6-phosphate  (cytosol)
   Genes: WP_019389910.1

23. Pyruvate synthase
   2-Oxobutanoate + CoA + Ferredoxin (oxidized form 4:2) <=> CO2 + H+ + Propanoyl-CoA + Ferredoxin (reduced form 4:2)  (cytosol)

24. Propanoyl-CoA: succinate CoA-transferase, EC 2.8.3.1
   Propanoyl-CoA + Succinate => Propionate (n-C3:0) + Succinyl-CoA  (cytosol)
   Genes: WP_019389920.1

25. Acetate-CoA ligase (ADP-forming), EC 6.2.1.13
   ATP + CoA + Propionate (n-C3:0) => ADP + Phosphate + Propanoyl-CoA  (cytosol)

26. Phosphate acetyltransferase, EC 2.3.1.8
   Phosphate + Propanoyl-CoA => CoA + Propanoyl phosphate  (cytosol)
   Genes: pta

27. Propionate kinase, EC 2.7.2.15
   ADP + Propanoyl phosphate <=> ATP + Propionate (n-C3:0)  (cytosol)
   Genes: WP_038317760.1

28. Phosphopentomutase 2 (deoxyribose), EC 5.4.2.7
   2-Deoxy-D-ribose 1-phosphate <=> 2-Deoxy-D-ribose 5-phosphate  (cytosol)

29. Deoxyribose-phosphate aldolase, EC 4.1.2.4
   2-Deoxy-D-ribose 5-phosphate => Acetaldehyde + Glyceraldehyde 3-phosphate  (cytosol)
   Genes: WP_043903096.1

30. UDP-N-acetyl-D-galactosamine pyrophosphohydrolase (periplasm), EC 3.6.1.45
   H2O + UDP-N-acetyl-D-galactosamine => N-Acetyl-D-galactosamine 1-phosphate + 2 H+ + UMP  (periplasm)
   Genes: WP_080660589.1

31. UDP-N-acetyl-D-glucosamine pyrophosphohydrolase (periplasm), EC 3.6.1.45
   H2O + UDP-N-acetyl-D-glucosamine => N-Acetyl-D-glucosamine 1-phosphate + 2 H+ + UMP  (periplasm)
   Genes: WP_080660589.1

32. UDPgalactose pyrophosphohydrolase, EC 3.6.1.45
   H2O + UDPgalactose => Alpha-D-Galactose 1-phosphate + 2 H+ + UMP  (periplasm)
   Genes: WP_080660589.1

33. UDPglucose pyrophosphohydrolase, EC 3.6.1.9
   H2O + UDPglucose => D-Glucose 1-phosphate + 2 H+ + UMP  (periplasm)
   Genes: WP_080660589.1

34. UDP-D-glucuronate pyrophosphohydrolase (periplasm)
   H2O + UDP-D-glucuronate => D-Glucuronate 1-phosphate + 2 H+ + UMP  (periplasm)
   Genes: WP_080660589.1

Genes: WP_038312488.1, WP_038316755.1, WP_038304111.1, WP_038317726.1, WP_043903096.1, WP_043902961.1, aphA, WP_038317847.1, WP_043903145.1, WP_038317696.1, WP_038316708.1, WP_019389910.1, WP_038317739.1, DQN52_RS09585, WP_038317246.1, WP_043902991.1, WP_038317760.1, WP_019389920.1, pta, WP_080660589.1, WP_038316153.1, WP_038317483.1

Subsystem: Alternate Carbon Metabolism